L-isoleucine biosynthesis in Drepanopeziza brunnea f. sp. 'multigermtubi' MB_m1

Class: Amino-acid biosynthesis. Proteins placed by automatic annotation (unreviewed entries).

Sub-pathway: 2-oxobutanoate from L-threonine
Step 1 of 1: threonine ammonia-lyase (EC 4.3.1.19). Genes: MBM_00930 (K1X9W6)
  L-threonine = 2-oxobutanoate + NH4(+) [RHEA:22108]

Sub-pathway: L-isoleucine from 2-oxobutanoate
Step 1 of 4: acetolactate synthase (EC 2.2.1.6). Genes: MBM_03600 (K1X0W0)
  2 pyruvate + H(+) = (2S)-2-acetolactate + CO2 [RHEA:25249]
Step 2 of 4: ketol-acid reductoisomerase (NADP(+)) (EC 1.1.1.86); ketol-acid reductoisomerase [NAD(P)(+)] (EC 1.1.1.383). Genes: MBM_08061 (K1W9D3)
  (2R)-2,3-dihydroxy-3-methylbutanoate + NADP(+) = (2S)-2-acetolactate + NADPH + H(+) [RHEA:22068]
  (2R,3R)-2,3-dihydroxy-3-methylpentanoate + NADP(+) = (S)-2-ethyl-2-hydroxy-3-oxobutanoate + NADPH + H(+) [RHEA:13493]
Step 3 of 4: dihydroxy-acid dehydratase (EC 4.2.1.9). Genes: MBM_02839 (K1X3M3), MBM_04415 (K1XXM2)
  (2R,3R)-2,3-dihydroxy-3-methylpentanoate = (S)-3-methyl-2-oxopentanoate + H2O [RHEA:27694]
  (2R)-2,3-dihydroxy-3-methylbutanoate = 3-methyl-2-oxobutanoate + H2O [RHEA:24809]

Not placed at a step:
Other members. Genes: MBM_08045 (K1XMZ2)
